Histidine biosynthesis in Salmonella enterica sub enterica serovar Typhimurium LT2

Genome GCF_000006945.2 (Gammaproteobacteria); 11 of 11 orthologous groups present.

- PrsA, Phosphoribosylpyrophosphate synthetase (COG0462; EC 2.7.6.1): STM1780 (NP_460736.1, 315 aa)
- HisG, ATP phosphoribosyltransferase (COG0040; EC 2.4.2.17): STM2071 (NP_461016.1, 299 aa)
- HisI2, Phosphoribosyl-ATP pyrophosphohydrolase (COG0140; EC 3.6.1.31): STM2078 (NP_461023.1, 203 aa)
- HisI1, Phosphoribosyl-AMP cyclohydrolase (COG0139; EC 3.5.4.19): STM2078 (NP_461023.1, 203 aa)
- HisA, Phosphoribosylformimino-5-aminoimidazole carboxamide ribonucleotide (ProFAR) isomerase (COG0106; EC 5.3.1.16): STM2076 (NP_461021.1, 245 aa)
- HisF, Imidazole glycerol-phosphate, synthase subunit (COG0107; EC 4.3.2.10): STM2077 (NP_461022.1, 258 aa)
- HisH, Imidazole glycerol-phosphate synthase, glutamine amidotransferase subunit (COG0118; EC 4.3.2.10): STM2075 (NP_461020.3, 197 aa)
- HisB2, Imidazole glycerol-phosphate dehydratase (COG0131; EC 4.2.1.19): STM2074 (NP_461019.1, 355 aa)
- HisB1/GmhB, Histidinol phosphatase, HAD superfamily (COG0241; EC 3.1.3.15): STM0248 (NP_459252.1, 188 aa), STM2074 (NP_461019.1, 355 aa)
- HIS2, Histidinol phosphatase, PHP family (COG1387; EC 3.1.3.15): STM1136 (NP_460107.1, 245 aa)
- HisD, Histidinol dehydrogenase (COG0141; EC 1.1.1.23): STM2072 (NP_461017.1, 434 aa)
